# Companilactobacillus paralimentarius PUR-C17-01

Carbohydrate-active enzymes of this genome, by CAZy family (locus or protein name [GenBank protein]).
Taxonomy ID: 83526
Lineage: cellular organisms; Bacteria; Bacillati; Bacillota; Bacilli; Lactobacillales; Lactobacillaceae; Companilactobacillus
Glycoside Hydrolases (GH) in 57 proteins; GlycosylTransferases (GT) in 24 proteins; Carbohydrate Esterases (CE) in 1 proteins; Carbohydrate-Binding Modules (CBM) in 4 proteins

GH1
  CPPURC1701_PUR-C17-01_02305 (Bglh_6) [CAN3392540.1]
  CPPURC1701_PUR-C17-01_01582 (Bgla_4) [CAN3391530.1]
  CPPURC1701_PUR-C17-01_00385 (Bglc_2) [CAN3390371.1]
  CPPURC1701_PUR-C17-01_02169 (Bgla_7) [CAN3392268.1]
  CPPURC1701_PUR-C17-01_00355 (Bglc_1) [CAN3390341.1]
  CPPURC1701_PUR-C17-01_01488 (Bglh_5) [CAN3391436.1]
  CPPURC1701_PUR-C17-01_01002 (Bglh_3) [CAN3390986.1]
  CPPURC1701_PUR-C17-01_00336 (Bglh_1) [CAN3390322.1]
  CPPURC1701_PUR-C17-01_00746 (Bgla_1) [CAN3390732.1]
  CPPURC1701_PUR-C17-01_02135 (Bgla_5) [CAN3392200.1]
  CPPURC1701_PUR-C17-01_01001 (Bglh_2) [CAN3390985.1]
  CPPURC1701_PUR-C17-01_00747 (Bgla_2) [CAN3390733.1]
  CPPURC1701_PUR-C17-01_02536 (Gmud_2) [CAN3392990.1]
  CPPURC1701_PUR-C17-01_01348 (Bgla_3) [CAN3391302.1]
  CPPURC1701_PUR-C17-01_01037 (Bglh_4) [CAN3391021.1]
  CPPURC1701_PUR-C17-01_02140 (Bgla_6) [CAN3392210.1]
  CPPURC1701_PUR-C17-01_01506 (Gmud_1) [CAN3391454.1]
GH3
  CPPURC1701_PUR-C17-01_01059 [CAN3391043.1]
GH8
  CPPURC1701_PUR-C17-01_00426 (CelA) [CAN3390412.1]
GH13
  CPPURC1701_PUR-C17-01_00364 (GlgE) [CAN3390350.1]
  CPPURC1701_PUR-C17-01_00363 (Mall_1) [CAN3390349.1]
  CPPURC1701_PUR-C17-01_00369 (DexB) [CAN3390355.1]
  CPPURC1701_PUR-C17-01_00370 (Mall_2) [CAN3390356.1]
  CPPURC1701_PUR-C17-01_01516 (TreA) [CAN3391464.1]
  CPPURC1701_PUR-C17-01_01746 (Mall_6) (fragment) [CAN3391693.1]
  CPPURC1701_PUR-C17-01_00435 (Mall_3) [CAN3390421.1]
  CPPURC1701_PUR-C17-01_01747 (Mall_7) (fragment) [CAN3391694.1]
  CPPURC1701_PUR-C17-01_01623 (Mall_4) (fragment) [CAN3391571.1]
  CPPURC1701_PUR-C17-01_01624 (Mall_5) (fragment) [CAN3391572.1]
  CPPURC1701_PUR-C17-01_02180 (Mall_8) [CAN3392290.1]
GH25
  CPPURC1701_PUR-C17-01_00386 [CAN3390372.1]
GH31
  CPPURC1701_PUR-C17-01_00382 (XylQ) [CAN3390368.1]
GH32
  CPPURC1701_PUR-C17-01_00456 (Scrb_1) [CAN3390442.1]
  CPPURC1701_PUR-C17-01_02473 (Scrb_2) [CAN3392864.1]
GH36
  CPPURC1701_PUR-C17-01_02077 (AgasK) [CAN3392094.1]
GH38
  CPPURC1701_PUR-C17-01_02526 (MngB) [CAN3392970.1]
GH42
  CPPURC1701_PUR-C17-01_00357 (BgaA) (fragment) [CAN3390343.1]
  CPPURC1701_PUR-C17-01_00356 (LacZ) (fragment) [CAN3390342.1]
GH63
  CPPURC1701_PUR-C17-01_01731 [CAN3391678.1]
GH65
  CPPURC1701_PUR-C17-01_01014 (Trepp_1) [CAN3390998.1]
  CPPURC1701_PUR-C17-01_00371 (MalP) [CAN3390357.1]
  CPPURC1701_PUR-C17-01_02131 (YcjT) [CAN3392192.1]
  CPPURC1701_PUR-C17-01_01588 (Trepp_2) [CAN3391536.1]
GH73
  CPPURC1701_PUR-C17-01_02405 (LytG) [CAN3392730.1]
  CPPURC1701_PUR-C17-01_02270 [CAN3392470.1]
  CPPURC1701_PUR-C17-01_02496 [CAN3392910.1]
GH73+CBM50+CBM50
  CPPURC1701_PUR-C17-01_00117 [CAN3390108.1]
GH84
  CPPURC1701_PUR-C17-01_02529 (NagH) [CAN3392976.1]
GH92
  CPPURC1701_PUR-C17-01_02523 [CAN3392964.1]
GH104
  CPPURC1701_PUR-C17-01_02625 [CAN3393668.1]
GH125
  CPPURC1701_PUR-C17-01_02525 [CAN3392968.1]
GH126
  CPPURC1701_PUR-C17-01_00137 [CAN3390127.1]
GH140
  CPPURC1701_PUR-C17-01_01490 [CAN3391438.1]
GH170
  CPPURC1701_PUR-C17-01_00611 [CAN3390597.1]
  CPPURC1701_PUR-C17-01_00743 [CAN3390729.1]
GHnc
  CPPURC1701_PUR-C17-01_00202 (MltG) [CAN3390191.1]
GT2
  CPPURC1701_PUR-C17-01_00010 [CAN3390012.1]
  CPPURC1701_PUR-C17-01_00131 [CAN3390121.1]
  CPPURC1701_PUR-C17-01_00140 [CAN3390130.1]
  CPPURC1701_PUR-C17-01_00361 [CAN3390347.1]
  CPPURC1701_PUR-C17-01_02390 (YkoT) [CAN3392702.1]
  CPPURC1701_PUR-C17-01_00009 [CAN3390011.1]
  CPPURC1701_PUR-C17-01_01603 (EpsH) [CAN3391551.1]
  CPPURC1701_PUR-C17-01_01837 [CAN3391784.1]
  CPPURC1701_PUR-C17-01_00425 [CAN3390411.1]
  CPPURC1701_PUR-C17-01_02299 (IcaA) [CAN3392528.1]
GT4
  CPPURC1701_PUR-C17-01_00082 (CpoA) [CAN3390083.1]
  CPPURC1701_PUR-C17-01_02385 (MshA) [CAN3392692.1]
  CPPURC1701_PUR-C17-01_00081 [CAN3390082.1]
GT8
  CPPURC1701_PUR-C17-01_02325 (GspA) [CAN3392580.1]
GT26
  CPPURC1701_PUR-C17-01_02384 (TagA) [CAN3392690.1]
GT28
  CPPURC1701_PUR-C17-01_00819 (MurG) [CAN3390805.1]
GT51
  CPPURC1701_PUR-C17-01_00546 (Mtga_1) [CAN3390532.1]
  CPPURC1701_PUR-C17-01_00150 (PbpF) [CAN3390139.1]
  CPPURC1701_PUR-C17-01_01883 (Mtga_3) [CAN3391830.1]
  CPPURC1701_PUR-C17-01_01195 (Mtga_2) [CAN3391149.1]
GT119
  CPPURC1701_PUR-C17-01_00846 (RodA) [CAN3390832.1]
  CPPURC1701_PUR-C17-01_00787 (FtsW) [CAN3390773.1]
GT130
  CPPURC1701_PUR-C17-01_00011 [CAN3390013.1]
GTnc
  CPPURC1701_PUR-C17-01_00008 [CAN3390010.1]
CE9
  CPPURC1701_PUR-C17-01_01615 (AgaA) [CAN3391563.1]
CBM34+GH13
  CPPURC1701_PUR-C17-01_00368 (BbmA) [CAN3390354.1]
CBM50
  CPPURC1701_PUR-C17-01_00652 [CAN3390638.1]
  CPPURC1701_PUR-C17-01_01090 [CAN3391074.1]